A KEGG organism pathway
Organism: Stieleria magnilauensis (Prokaryotes > Bacteria > Planctomycetota > Stieleria)
Derived from the reference map by orthology, which does not show that the pathway is active here.
Only part of this genome's gene assignments is listed here.

Reactions:
- L-Methionine => S-Adenosyl-L-methionine. Orthophosphate + Diphosphate + S-Adenosyl-L-methionine <=> ATP + L-Methionine + H2O (R00177, EC 2.5.1.6). Catalysed by S-adenosylmethionine synthetase: metK (TBK1r_77680).
- cis-beta-D-Glucosyl-2-hydroxycinnamate => cis-2-Hydroxycinnamate. cis-beta-D-Glucosyl-2-hydroxycinnamate + H2O <=> cis-2-Hydroxycinnamate + D-Glucose (R04998, EC 3.2.1.21). Catalysed by beta-glucosidase: bglX (TBK1r_39840).
- 3-Dehydroshikimate => 3,5-Dehydroshikimate. 3-Dehydroshikimate + NADP+ <=> 3,5-Dehydroshikimate + NADPH + H+ (R12885, EC 1.1.1.25). Catalysed by shikimate dehydrogenase: aroE (TBK1r_33980).

This pathway is Biosynthesis of various plant secondary metabolites - Stieleria magnilauensis.
KEGG pathway smae00999
Class: Metabolism > Biosynthesis of other secondary metabolites
